A KEGG organism pathway
Organism: Parus major (Great Tit) (Eukaryotes > Animals > Birds > Passeriformes)
The steps and any description are KEGG's general ones. This genome's genes are matched to them by orthology.

Reaction sequence 1 (genes listed for only part of it):
1. D-Glucose 1-phosphate => UDP-glucose. UTP + D-Glucose 1-phosphate <=> Diphosphate + UDP-glucose (R00289, EC 2.7.7.9). Catalysed by UTP--glucose-1-phosphate uridylyltransferase: UGP2 (107201748).
2. UDP-glucose => UDP-glucuronate. UDP-glucose + H2O + 2 NAD+ <=> UDP-glucuronate + 2 NADH + 2 H+ (R00286, EC 1.1.1.22). Catalysed by UDPglucose 6-dehydrogenase: UGDH (107202843).
3. UDP-glucuronate <=> beta-D-Glucuronoside. UDP-glucuronate + ROH <=> UDP + beta-D-Glucuronoside (R01383, EC 2.4.1.17). Catalysed by glucuronosyltransferase: 107203168, 107207265.
4. beta-D-Glucuronoside => D-Glucuronate. H2O + beta-D-Glucuronoside <=> D-Glucuronate + Alcohol (R01478, EC 3.2.1.31). Catalysed by beta-glucuronidase: GUSB (107212747); klotho: KL (107202401).
5. D-Glucuronate <=> L-Gulonate. L-Gulonate + NADP+ <=> D-Glucuronate + NADPH + H+ (R01481, EC 1.1.1.2). Catalysed by alcohol dehydrogenase (NADP+): AKR1A1 (107208007).
6. L-Gulonate <=> L-Gulono-1,4-lactone. L-Gulono-1,4-lactone + H2O <=> L-Gulonate (R02933, EC 3.1.1.17). Catalysed by gluconolactonase: 107213031, 107213040.
7. L-Gulono-1,4-lactone => Ascorbate. Reaction R03184 then R00647 or R10053. No gene is listed for this step.

Further reactions:
- UDP-glucuronate => D-Glucuronate. UDP-glucuronate + H2O <=> UDP + D-Glucuronate (R08615, EC 2.4.1.17). Catalysed by glucuronosyltransferase: 107203168, 107207265.
- D-Glucuronolactone <=> D-Glucarate. D-Glucuronolactone + NAD+ + 2 H2O <=> D-Glucarate + NADH + H+ (R02957, EC 1.2.1.3). Catalysed by aldehyde dehydrogenase (NAD+): ALDH16A1 (107199053), ALDH2 (107211700), ALDH3A2 (107212967); aldehyde dehydrogenase family 9 member A1: ALDH9A1 (107208324); aldehyde dehydrogenase family 7 member A1: ALDH7A1 (107198296).
- 2,5-Dioxopentanoate <=> 2-Oxoglutarate. 2,5-Dioxopentanoate + NADP+ + H2O <=> 2-Oxoglutarate + NADPH + H+ (R00264, EC 1.2.1.3). Catalysed by aldehyde dehydrogenase (NAD+): ALDH16A1, ALDH2, ALDH3A2.

Compounds on the reference map, across all species:
Pyruvate; 2-Oxoglutarate; UDP-glucose; Ascorbate; GDP-mannose; myo-Inositol; UDP-glucuronate; D-Glucuronate; D-Arabinose; D-Xylulose 5-phosphate; L-Arabinose; D-Galacturonate; 2,5-Dioxopentanoate; L-Arabinonate; D-Tagaturonate; UDP-D-galacturonate; 3-Dehydro-L-gulonate; D-Arabinono-1,4-lactone; 5-Dehydro-4-deoxy-D-glucarate; 2-Dehydro-3-deoxy-L-arabinonate; L-Gulonate; D-Glucarate; D-Arabinonate; D-Galactarate; L-Gulono-1,4-lactone; Monodehydroascorbate; L-Ribulose 5-phosphate; L-Arabinono-1,4-lactone; L-Galactono-1,4-lactone; 2-Hydroxy-3-oxopropanoate; Threonate; L-Galactose; GDP-L-galactose; D-Glucuronolactone; beta-D-Glucuronoside; 3-Dehydro-L-threonate; L-xylo-Hexulonolactone; L-Xylulose 5-phosphate; 2-Dehydro-3-deoxy-D-xylonate; 2-Dehydro-3-deoxy-D-glucarate; 1-Phospho-alpha-D-galacturonate; (4R,5S)-4,5,6-Trihydroxy-2,3-dioxohexanoate; D-Glucuronate 1-phosphate; L-Xylonate; L-Lyxonate; Dehydroascorbate; Dehydro-D-arabinono-1,4-lactone; 3-Dehydro-L-gulonate 6-phosphate; L-Gulose; L-Gulose 1-phosphate; GDP-L-gulose; beta-L-Galactose 1-phosphate; L-Galactonate; L-Ascorbate 6-phosphate; D-Galactaro-1,5-lactone; D-Galactaro-1,4-lactone; L-Galactono-1,5-lactone

This pathway is Ascorbate and aldarate metabolism - Parus major (Great Tit).
KEGG pathway pmaj00053
Class: Metabolism > Carbohydrate metabolism

Related pathways:
- Citrate cycle (TCA cycle); Pentose and glucuronate interconversions; Fructose and mannose metabolism; Amino sugar and nucleotide sugar metabolism; Glyoxylate and dicarboxylate metabolism
